A KEGG organism pathway
Organism: Strongylocentrotus purpuratus (purple sea urchin) (Eukaryotes > Animals > other Deuterostomes > Echinoderms)
Derived from the reference map by orthology, which does not show that the pathway is active here.

[Genes]
- 100889005: alpha-(1,6)-fucosyltransferase [K00717; EC 2.4.1.68]
- 100893980: alpha-(1,6)-fucosyltransferase-like [K00717; EC 2.4.1.68]
- 115924182: alpha-(1,6)-fucosyltransferase-like [K00717; EC 2.4.1.68]
- 115927592: alpha-(1,6)-fucosyltransferase-like [K00717; EC 2.4.1.68]
- 575664: alpha-(1,6)-fucosyltransferase [K00717; EC 2.4.1.68]
- 580837: alpha-(1,6)-fucosyltransferase-like [K00717; EC 2.4.1.68]
- 586950: alpha-(1,6)-fucosyltransferase-like [K00717; EC 2.4.1.68]
- fut8 (592434): alpha-(1,6)-fucosyltransferase [K00717; EC 2.4.1.68]
- 100891771: beta-1,3-galactosyltransferase 1-like [K09664; EC 2.4.1.-]
- 100889433: carbohydrate sulfotransferase 1 [K01022; EC 2.8.2.21]
- 100891836: carbohydrate sulfotransferase 1 [K01022; EC 2.8.2.21]
- 100891876: carbohydrate sulfotransferase 1 [K01022; EC 2.8.2.21]
- 105440812: carbohydrate sulfotransferase 1-like [K01022; EC 2.8.2.21]
- 115919258: carbohydrate sulfotransferase 1-like [K01022; EC 2.8.2.21]
- 115929052: carbohydrate sulfotransferase 1-like [K01022; EC 2.8.2.21]
- 579709: carbohydrate sulfotransferase 1-like [K01022; EC 2.8.2.21]
- 579726: carbohydrate sulfotransferase 1 isoform X2 [K01022; EC 2.8.2.21]
- 581661: carbohydrate sulfotransferase 1 [K01022; EC 2.8.2.21]
- 586919: carbohydrate sulfotransferase 1-like [K01022; EC 2.8.2.21]
- 754196: CMP-N-acetylneuraminate-beta-1,4-galactoside alpha-2,3-sialyltransferase [K00781; EC 2.4.3.6]
- 100891100: carbohydrate sulfotransferase 3-like [K04745; EC 2.8.2.-]
- 115925919: carbohydrate sulfotransferase 3-like [K04745; EC 2.8.2.-]
- 579907: carbohydrate sulfotransferase 2-like [K04745; EC 2.8.2.-]
- 587922: carbohydrate sulfotransferase 3-like [K04745; EC 2.8.2.-]
- st (590209): uncharacterized protein LOC590209 [K03368; EC 2.4.3.2, 2.4.3.4]

This pathway is Glycosaminoglycan biosynthesis - keratan sulfate - Strongylocentrotus purpuratus (purple sea urchin).
KEGG pathway spu00533
Class: Metabolism > Glycan biosynthesis and metabolism

Keratan sulfate (KS) is a glycosaminoglycan with the basic disaccharide unit of N-acetyllactosamine, Gal(b1-4)GlcNAc(b1-3), with sulfate esters at C-6 of GlcNAc and Gal residues. There are two types of KS distinguished by the protein linkage: type I for N-linked via the N-glycan core structure and type II for O-linked via the O-glycan core 2 structure.

[Related pathways]
- N-Glycan biosynthesis; Mucin type O-glycan biosynthesis
